MapMan bin: Chromatin organisation > DNA methylation > ROS1-mediated DNA demethylation > methylcytosine-specific DNA glycosylase (ROS1)
Species: Asparagus officinalis
Database: MapMan bin assignment (PLAZA 5.0)
Identifier: 12.5.3.1
Parent bin: Chromatin organisation > DNA methylation > ROS1-mediated DNA demethylation

Genes assigned to this bin (5):
- evm.TU.AsparagusV1_02.305.V1.1
- evm.TU.AsparagusV1_03.2498.V1.1
- evm.TU.AsparagusV1_04.960.V1.1
- evm.TU.AsparagusV1_04.66.V1.1
- evm.TU.AsparagusV1_10.1515.V1.1
